One subsystem of EMBL GEMs Bacteroides paurosaccharolyticus JCM 15092, a genome-scale metabolic model of Bacteroides paurosaccharolyticus JCM 15092: 92 reactions and 34 genes.
The model file names no subsystems; reactions are grouped by the subsystem or pathway that their identifiers have in BiGG, VMH, KEGG or MetaCyc, so a group may be only a fragment of its pathway.

1. 2',3'-cyclic-nucleotide phosphodiesterase (CMP) (periplasm), EC 3.1.4.16
   2',3'-Cyclic CMP + H2O -> 3'-cmp + H+  (periplasm)
   Genes: WP_024994887.1

2. 3'-nucleotidase (CMP) (periplasm), EC 3.1.3.6
   3'-cmp + H2O -> Cytidine + Phosphate  (periplasm)
   Genes: WP_024994887.1

3. 2',3'-cyclic-nucleotide phosphodiesterase (AMP) (periplasm), EC 3.1.4.16
   2',3'-Cyclic AMP + H2O -> 3'-AMP + H+  (periplasm)
   Genes: WP_024994887.1

4. 3'-nucleotidase (AMP) (periplasm), EC 3.1.3.6
   3'-AMP + H2O -> Adenosine + Phosphate  (periplasm)
   Genes: WP_024994887.1

5. 2',3'-cyclic-nucleotide phosphodiesterase (GMP) (periplasm), EC 3.1.4.16
   2',3'-Cyclic GMP + H2O -> 3'-GMP + H+  (periplasm)
   Genes: WP_024994887.1

6. 3'-nucleotidase (GMP) (periplasm), EC 3.1.3.6
   3'-GMP + H2O -> Guanosine + Phosphate  (periplasm)
   Genes: WP_024994887.1

7. Adenylate kinase, EC 2.7.4.3
   AMP + ATP <-> 2 ADP  (cytosol)
   Genes: WP_024994718.1

8. Adentylate kinase (GTP), EC 2.7.4.4
   AMP + GTP <-> ADP + GDP  (cytosol)
   Genes: WP_024993073.1 or WP_024994718.1

9. AMP nucleosidase, EC 3.2.2.4
   AMP + H2O -> Adenine + Alpha-D-Ribose 5-phosphate  (cytosol)
   Genes: WP_024993992.1

10. Adenine phosphoribosyltransferase, EC 2.4.2.8
   Adenine + 5-Phospho-alpha-D-ribose 1-diphosphate -> AMP + Diphosphate  (cytosol)
   Genes: WP_024992955.1

11. Purine-nucleoside phosphorylase (Adenosine), EC 2.4.2.1
   Adenosine + Phosphate <-> Adenine + Alpha-D-Ribose 1-phosphate  (cytosol)
   Genes: WP_024993156.1 or WP_024994487.1

12. Purine-nucleoside phosphorylase (Deoxyadenosine), EC 2.4.2.1
   Deoxyadenosine + Phosphate <-> 2-Deoxy-D-ribose 1-phosphate + Adenine  (cytosol)
   Genes: WP_024993156.1 or WP_024994487.1

13. Deoxyuridine phosphorylase, EC 2.4.2.4
   Deoxyuridine + Phosphate <-> 2-Deoxy-D-ribose 1-phosphate + Uracil  (cytosol)
   Genes: WP_024993156.1 or WP_024994487.1

14. Purine-nucleoside phosphorylase (Deoxyguanosine), EC 2.4.2.4
   Deoxyguanosine + Phosphate <-> 2-Deoxy-D-ribose 1-phosphate + Guanine  (cytosol)
   Genes: WP_024993156.1 or WP_024994487.1

15. Purine-nucleoside phosphorylase (Deoxyinosine), EC 2.4.2.4
   Deoxyinosine + Phosphate <-> 2-Deoxy-D-ribose 1-phosphate + Hypoxanthine  (cytosol)
   Genes: WP_024993156.1 or WP_024994487.1

16. Thymidine phosphorylase, EC 2.4.2.4
   Phosphate + Thymidine <-> 2-Deoxy-D-ribose 1-phosphate + Thymine  (cytosol)

17. Hypoxanthine phosphoribosyltransferase (Hypoxanthine), EC 2.4.2.8
   Hypoxanthine + 5-Phospho-alpha-D-ribose 1-diphosphate -> IMP + Diphosphate  (cytosol)
   Genes: WP_024994717.1

18. 5'-nucleotidase (IMP), EC 3.1.3.5
   H2O + IMP -> Inosine + Phosphate  (cytosol)
   Genes: WP_024995062.1

19. Purine-nucleoside phosphorylase (Inosine), EC 2.4.2.15
   Inosine + Phosphate <-> Hypoxanthine + Alpha-D-Ribose 1-phosphate  (cytosol)
   Genes: WP_024993156.1 or WP_024994487.1

20. Purine-nucleoside phosphorylase (Guanosine), EC 2.4.2.15
   Guanosine + Phosphate <-> Guanine + Alpha-D-Ribose 1-phosphate  (cytosol)
   Genes: WP_024993156.1 or WP_024994487.1

21. Guanine deaminase, EC 3.5.4.3
   Guanine + H+ + H2O -> Ammonium + Xanthine  (cytosol)
   Genes: WP_084488481.1

22. Purine-nucleoside phosphorylase (Xanthosine), EC 2.4.2.1
   Phosphate + Xanthosine <-> Alpha-D-Ribose 1-phosphate + Xanthine  (cytosol)
   Genes: WP_024993156.1 or WP_024994487.1

23. Guanine phosphoribosyltransferase, EC 2.4.2.8
   Guanine + 5-Phospho-alpha-D-ribose 1-diphosphate -> GMP + Diphosphate  (cytosol)
   Genes: WP_024992955.1 or WP_024994717.1

24. Guanylate kinase (GMP:ATP), EC 2.7.4.8
   ATP + GMP <-> ADP + GDP  (cytosol)
   Genes: WP_024993073.1

25. 5'-nucleotidase (GMP), EC 3.1.3.5
   GMP + H2O -> Guanosine + Phosphate  (cytosol)
   Genes: WP_024995062.1

26. Uracil phosphoribosyltransferase, EC 2.4.2.9
   5-Phospho-alpha-D-ribose 1-diphosphate + Uracil -> Diphosphate + UMP  (cytosol)
   Genes: WP_024993090.1

27. 5'-nucleotidase (UMP), EC 3.1.3.5
   H2O + UMP -> Phosphate + Uridine  (cytosol)
   Genes: WP_024995062.1 or WP_034541801.1

28. Uridine kinase  ATPUridine, EC 2.7.1.48
   ATP + Uridine -> ADP + H+ + UMP  (cytosol)
   Genes: WP_024993175.1 or WP_024994071.1

29. UMP kinase, EC 2.7.4.4
   ATP + UMP <-> ADP + UDP  (cytosol)
   Genes: WP_024994315.1 or WP_024994621.1

30. Uridine kinase (GTP:Uridine), EC 2.7.1.48
   GTP + Uridine -> GDP + H+ + UMP  (cytosol)
   Genes: WP_024993175.1 or WP_024994071.1

31. Ap4A synthetase, EC 2.7.7
   2 ATP + H+ -> P1,P4-Bis(5'-adenosyl) tetraphosphate + Diphosphate  (cytosol)
   Genes: WP_024995108.1

32. Ap4A hydrolase, EC 3.6.1.41
   P1,P4-Bis(5'-adenosyl) tetraphosphate + H2O -> 2 ADP + 2 H+  (cytosol)

33. ATP amine hydrolysis (spontaneous), EC 3.5.4.18
   ATP + H+ + H2O -> ITP + Ammonium  (cytosol)
   Genes: none (spontaneous)

34. Adentylate kinase (ITP)
   AMP + ITP <-> ADP + IDP  (cytosol)
   Genes: WP_024994718.1

35. Nucleoside-triphosphatase (ITP), EC 3.6.1.5
   H2O + ITP -> H+ + IDP + Phosphate  (cytosol)
   Genes: WP_024994312.1

36. Nucleoside triphosphate pyrophosphorylase (itp), EC 3.6.1.8
   H2O + ITP -> H+ + IMP + Diphosphate  (cytosol)
   Genes: WP_024992907.1 or WP_024994226.1

37. Cytosine deaminase, EC 3.5.4.1
   Cytosine + H+ + H2O -> Ammonium + Uracil  (cytosol)
   Genes: WP_024994317.1

38. Cytidylate kinase (CMP), EC 2.7.4.25
   ATP + CMP <-> ADP + CDP  (cytosol)
   Genes: WP_024994621.1

39. Nucleoside-diphosphate kinase (ATP:CDP), EC 2.7.4.6
   ATP + CDP <-> ADP + CTP  (cytosol)
   Genes: WP_024995078.1

40. Nucleoside-triphosphatase (CTP), EC 3.6.1.5
   CTP + H2O -> CDP + H+ + Phosphate  (cytosol)
   Genes: WP_024994312.1

41. Ribonucleoside-diphosphate reductase (CDP), EC 1.17.4.1
   CDP + Reduced thioredoxin -> DCDP + H2O + Oxidized thioredoxin  (cytosol)
   Genes: WP_024993659.1 or WP_024994842.1

42. Cytidylate kinase (dCMP), EC 2.7.4.25
   ATP + DCMP <-> ADP + DCDP  (cytosol)
   Genes: WP_024994621.1

43. Nucleoside-diphosphate kinase (ATP:dCDP), EC 2.7.4.6
   ATP + DCDP <-> ADP + DCTP  (cytosol)
   Genes: WP_024995078.1

44. Nucleoside triphosphate pyrophosphorylase (dctp), EC 3.6.1.65
   DCTP + H2O -> DCMP + H+ + Diphosphate  (cytosol)
   Genes: WP_024994226.1

45. 5'-nucleotidase (dCMP), EC 3.1.3.89
   DCMP + H2O -> Deoxycytidine + Phosphate  (cytosol)
   Genes: WP_024995062.1

46. Deoxycytidine deaminase, EC 3.5.4.5
   Deoxycytidine + H+ + H2O -> Deoxyuridine + Ammonium  (cytosol)
   Genes: WP_024993816.1

47. Deoxyuridine kinase (ATP:Deoxyuridine), EC 2.7.1.21
   ATP + Deoxyuridine -> ADP + DUMP + H+  (cytosol)
   Genes: WP_024994304.1

48. 5'-nucleotidase (dUMP), EC 3.1.3.89
   DUMP + H2O -> Deoxyuridine + Phosphate  (cytosol)
   Genes: WP_024995062.1 or WP_034541801.1

49. Thymidylate synthase, EC 2.1.1.45
   DUMP + 5,10-Methylenetetrahydrofolate -> 7,8-Dihydrofolate + DTMP  (cytosol)
   Genes: WP_024994455.1

50. DTMP kinase, EC 2.7.4.9
   ATP + DTMP <-> ADP + DTDP  (cytosol)

51. Nucleoside-diphosphate kinase (ATP:dTDP), EC 2.7.4.6
   ATP + DTDP <-> ADP + DTTP  (cytosol)
   Genes: WP_024995078.1

52. Nucleoside triphosphate pyrophosphorylase (dttp), EC 3.6.1.19
   DTTP + H2O -> DTMP + H+ + Diphosphate  (cytosol)
   Genes: WP_024994226.1

53. 5'-nucleotidase (dTMP), EC 3.1.3.89
   DTMP + H2O -> Phosphate + Thymidine  (cytosol)
   Genes: WP_024995062.1 or WP_034541801.1

54. Thymidine kinase (ATP:thymidine), EC 2.7.1.21
   ATP + Thymidine -> ADP + DTMP + H+  (cytosol)
   Genes: WP_024994304.1

55. Uridylate kinase (dUMP), EC 2.7.4.9
   ATP + DUMP <-> ADP + DUDP  (cytosol)
   Genes: WP_024994621.1

56. Nucleoside-diphosphate kinase (ATP:dUDP), EC 2.7.4.6
   ATP + DUDP <-> ADP + DUTP  (cytosol)
   Genes: WP_024995078.1

57. DUTP diphosphatase, EC 3.6.1.23
   DUTP + H2O -> DUMP + H+ + Diphosphate  (cytosol)
   Genes: WP_024993041.1

58. Nucleoside triphosphate pyrophosphorylase (ctp), EC 3.6.1.8
   CTP + H2O -> CMP + H+ + Diphosphate  (cytosol)
   Genes: WP_024994226.1

59. Ribonucleoside triphosphate reductase  CTP, EC 1.17.4.2
   CTP + Reduced thioredoxin -> DCTP + H2O + Oxidized thioredoxin  (cytosol)
   Genes: WP_024993769.1 or WP_024994081.1

60. GTP amine hydrolysis (spontaneous)
   GTP + H+ + H2O -> Ammonium + XTP  (cytosol)
   Genes: none (spontaneous)

61. Nucleoside triphosphate pyrophosphorylase (xtp), EC 3.6.1.66
   H2O + XTP -> H+ + Diphosphate + Xanthosine 5'-phosphate  (cytosol)
   Genes: WP_024992907.1

62. 5'-nucleotidase (XMP), EC 3.1.3.5
   H2O + Xanthosine 5'-phosphate -> Phosphate + Xanthosine  (cytosol)
   Genes: WP_024995062.1

63. Nucleoside-diphosphate kinase (ATP:GDP), EC 2.7.4.6
   ATP + GDP <-> ADP + GTP  (cytosol)
   Genes: WP_024995078.1

64. Nucleoside-diphosphate kinase (ATP:UDP), EC 2.7.4.6
   ATP + UDP <-> ADP + UTP  (cytosol)
   Genes: WP_024995078.1

65. Nucleoside triphosphate pyrophosphorylase (utp), EC 3.6.1.8
   H2O + UTP -> H+ + Diphosphate + UMP  (cytosol)
   Genes: WP_024994226.1

66. Ribonucleoside triphosphate reductase  UTP, EC 1.17.4.2
   Reduced thioredoxin + UTP -> DUTP + H2O + Oxidized thioredoxin  (cytosol)
   Genes: WP_024993769.1 or WP_024994081.1

67. Nicotinate-nucleotide adenylyltransferase, EC 2.7.7.18
   ATP + H+ + Nicotinate D-ribonucleotide <-> Deamino-NAD+ + Diphosphate  (cytosol)
   Genes: WP_024993071.1

68. 5'-nucleotidase (CMP), EC 3.1.3.91
   CMP + H2O -> Cytidine + Phosphate  (cytosol)
   Genes: WP_024994337.1 or WP_024995062.1

69. Cytidine deaminase, EC 3.5.4.5
   Cytidine + H+ + H2O -> Ammonium + Uridine  (cytosol)
   Genes: WP_024993816.1

70. ATP:cytidine 5'-phosphotransferase, EC 2.7.1.48
   ATP + Cytidine -> ADP + CMP + H+  (cytosol)
   Genes: WP_024994071.1

71. Cytidine kinase (GTP), EC 2.7.1.48
   Cytidine + GTP -> CMP + GDP + H+  (cytosol)
   Genes: WP_024993175.1 or WP_024994071.1

72. 5'-nucleotidase (AMP), EC 3.1.3.5
   AMP + H2O -> Adenosine + Phosphate  (cytosol)
   Genes: WP_024994337.1 or WP_024995062.1

73. Adenosine kinase, EC 2.7.1.74
   Adenosine + ATP -> ADP + AMP + H+  (cytosol)
   Genes: WP_024994718.1 or WP_034541424.1

74. Nucleoside-triphosphatase (GTP), EC 3.6.5.6
   GTP + H2O -> GDP + H+ + Phosphate  (cytosol)
   Genes: WP_024994312.1

75. Nucleoside triphosphate pyrophosphorylase (gtp), EC 3.6.1.8
   GTP + H2O -> GMP + H+ + Diphosphate  (cytosol)
   Genes: WP_024994226.1

76. Nucleoside triphosphate pyrophosphorylase (atp), EC 3.6.1.8
   ATP + H2O -> AMP + H+ + Diphosphate  (cytosol)
   Genes: WP_024994226.1

77. Ribonucleoside-diphosphate reductase (ADP), EC 1.17.4.1
   ADP + Reduced thioredoxin -> DADP + H2O + Oxidized thioredoxin  (cytosol)
   Genes: WP_024993659.1 or WP_024994842.1

78. Deoxyadenylate kinase, EC 2.7.4.3
   ATP + DAMP <-> ADP + DADP  (cytosol)
   Genes: WP_024993084.1 or WP_024994718.1

79. Nucleoside-diphosphate kinase (ATP:dADP), EC 2.7.4.6
   ATP + DADP <-> ADP + DATP  (cytosol)
   Genes: WP_024995078.1

80. DATP amine hydrolysis (spontaneous)
   DATP + H+ + H2O -> DITP + Ammonium  (cytosol)
   Genes: none (spontaneous)

81. Nucleoside triphosphate pyrophosphorylase (ditp), EC 3.6.1.66
   DITP + H2O -> DIMP + H+ + Diphosphate  (cytosol)
   Genes: WP_024992907.1 or WP_024994226.1

82. 5'-nucleotidase (dIMP)
   DIMP + H2O -> Deoxyinosine + Phosphate  (cytosol)

83. Nucleoside triphosphate pyrophosphorylase (datp), EC 3.6.1.19
   DATP + H2O -> DAMP + H+ + Diphosphate  (cytosol)
   Genes: WP_024994226.1

84. 5'-nucleotidase (dAMP), EC 3.1.3.89
   DAMP + H2O -> Deoxyadenosine + Phosphate  (cytosol)
   Genes: WP_024995062.1

85. Ribonucleoside-diphosphate reductase (GDP), EC 1.17.4.1
   GDP + Reduced thioredoxin -> DGDP + H2O + Oxidized thioredoxin  (cytosol)
   Genes: WP_024993659.1 or WP_024994842.1

86. Deoxyguanylate kinase (dGMP:ATP), EC 2.7.4.8
   ATP + DGMP <-> ADP + DGDP  (cytosol)
   Genes: WP_024993073.1

87. Nucleoside-diphosphate kinase (ATP:dGDP), EC 2.7.4.6
   ATP + DGDP <-> ADP + DGTP  (cytosol)
   Genes: WP_024995078.1

88. Nucleoside triphosphate pyrophosphorylase (dgtp), EC 3.6.1.19
   DGTP + H2O -> DGMP + H+ + Diphosphate  (cytosol)
   Genes: WP_024994226.1

89. 5'-nucleotidase (dGMP), EC 3.1.3.89
   DGMP + H2O -> Deoxyguanosine + Phosphate  (cytosol)
   Genes: WP_024995062.1

90. Ribonucleoside-diphosphate reductase (UDP), EC 1.17.4.1
   Reduced thioredoxin + UDP -> DUDP + H2O + Oxidized thioredoxin  (cytosol)
   Genes: WP_024993659.1 or WP_024994842.1

91. Ribonucleoside triphosphate reductase  ATP, EC 1.17.4.2
   ATP + Reduced thioredoxin -> DATP + H2O + Oxidized thioredoxin  (cytosol)
   Genes: WP_024993769.1 or WP_024994081.1

92. Ribonucleoside triphosphate reductase  GTP, EC 1.17.4.2
   GTP + Reduced thioredoxin -> DGTP + H2O + Oxidized thioredoxin  (cytosol)
   Genes: WP_024993769.1 or WP_024994081.1

Subsystem: Nucleotide Salvage Pathway